Pentose and glucuronate interconversions in Aeromonas bestiarum
Subsystem of Aeromonas_bestiarum_S14_bc14_testmultiplegenomes (TheMEMOLab/SalmonMicrobialGenomeAtlas_SMGA), a genome-scale metabolic model of Aeromonas bestiarum. It holds 6 reactions and 6 genes.

1. arabinose-5-phosphate isomerase (A5PISO), EC 5.3.1.13
   D-ribulose 5-phosphate(2-) ⇌ D-Arabinose 5-phosphate  (cytosol)
   Genes: Aeromonas_bestiarum_S14_bc14__testmultiplegenomes.RAST.CDS.183

2. L-arabinose isomerase (ARAI), EC 5.3.1.4, 5.3.1.5
   L-arabinose ⇌ L-Ribulose  (cytosol)
   Genes: Aeromonas_bestiarum_S14_bc14__testmultiplegenomes.RAST.CDS.3124

3. ATP:D-ribulose-5-phosphate 1-phosphotransferase (PRKIN)
   ATP + D-ribulose 5-phosphate(2-) ⇌ ADP + proton + D-Ribulose 1,5-bisphosphate  (cytosol)
   Genes: Aeromonas_bestiarum_S14_bc14__testmultiplegenomes.RAST.CDS.1522

4. L-ribulose-phosphate 4-epimerase (RBP4E), EC 5.1.3.4
   L-Ribulose 5-phosphate ⇌ D-xylulose 5-phosphate(2-)  (cytosol)
   Genes: Aeromonas_bestiarum_S14_bc14__testmultiplegenomes.RAST.CDS.3123

5. UDP-4-amino-4-deoxy-L-arabinose formyltransferase (UDPADAFT)
   10-Formyltetrahydrofolate + UDP-4-amino-4-deoxy-L-arabinose ⇌ proton + 5,6,7,8-Tetrahydrofolate + Uridine 5-diphospho-beta-(4-deoxy-4-formamido-L-arabinose)  (cytosol)
   Genes: Aeromonas_bestiarum_S14_bc14__testmultiplegenomes.RAST.CDS.1527

6. UDPglucoseNAD+ oxidoreductase (UDPGDr)
   Water + 2 Nicotinamide adenine dinucleotide + UDPglucose ⇌ 3 proton + 2 Nicotinamide adenine dinucleotide - reduced + UDP-D-glucuronate  (cytosol)
   Genes: Aeromonas_bestiarum_S14_bc14__testmultiplegenomes.RAST.CDS.1530